A KEGG organism pathway
Organism: Actinomyces gaoshouyii (Prokaryotes > Bacteria > Actinomycetota > Actinomyces)
Genes are placed on KEGG's reference pathway by orthology. The organism may not use every step.

Reaction sequence 1
1. 5-Phospho-alpha-D-ribose 1-diphosphate <=> 1-(5-Phospho-D-ribosyl)-ATP. 1-(5-Phospho-D-ribosyl)-ATP + Diphosphate <=> ATP + 5-Phospho-alpha-D-ribose 1-diphosphate (R01071, EC 2.4.2.17). Catalysed by ATP phosphoribosyltransferase: B6G06_04445.
2. 1-(5-Phospho-D-ribosyl)-ATP => Phosphoribosyl-AMP. 1-(5-Phospho-D-ribosyl)-ATP + H2O <=> Phosphoribosyl-AMP + Diphosphate (R04035, EC 3.6.1.31). Catalysed by phosphoribosyl-ATP pyrophosphohydrolase: B6G06_04450.
3. Phosphoribosyl-AMP => 5-(5-Phospho-D-ribosylaminoformimino)-1-(5-phosphoribosyl)-imidazole-4-carboxamide. Phosphoribosyl-AMP + H2O <=> 5-(5-Phospho-D-ribosylaminoformimino)-1-(5-phosphoribosyl)-imidazole-4-carboxamide (R04037, EC 3.5.4.19). Catalysed by phosphoribosyl-AMP cyclohydrolase: B6G06_04895.
4. 5-(5-Phospho-D-ribosylaminoformimino)-1-(5-phosphoribosyl)-imidazole-4-carboxamide <=> N-(5'-Phospho-D-1'-ribulosylformimino)-5-amino-1-(5''-phospho-D-ribosyl)-4-imidazolecarboxamide (R04640, EC 5.3.1.16). Catalysed by phosphoribosyl isomerase A: B6G06_05515.
5. N-(5'-Phospho-D-1'-ribulosylformimino)-5-amino-1-(5''-phospho-D-ribosyl)-4-imidazolecarboxamide => D-erythro-1-(Imidazol-4-yl)glycerol 3-phosphate. N-(5'-Phospho-D-1'-ribulosylformimino)-5-amino-1-(5''-phospho-D-ribosyl)-4-imidazolecarboxamide + L-Glutamine <=> D-erythro-1-(Imidazol-4-yl)glycerol 3-phosphate + 1-(5'-Phosphoribosyl)-5-amino-4-imidazolecarboxamide + L-Glutamate (R04558, EC 4.3.2.10). Catalysed by imidazole glycerol-phosphate synthase subunit HisF: B6G06_04910; imidazole glycerol-phosphate synthase subunit HisH: B6G06_05520.
6. D-erythro-1-(Imidazol-4-yl)glycerol 3-phosphate => 3-(Imidazol-4-yl)-2-oxopropyl phosphate. D-erythro-1-(Imidazol-4-yl)glycerol 3-phosphate <=> 3-(Imidazol-4-yl)-2-oxopropyl phosphate + H2O (R03457, EC 4.2.1.19). Catalysed by imidazoleglycerol-phosphate dehydratase: B6G06_05530.
7. 3-(Imidazol-4-yl)-2-oxopropyl phosphate <=> L-Histidinol phosphate. L-Histidinol phosphate + 2-Oxoglutarate <=> 3-(Imidazol-4-yl)-2-oxopropyl phosphate + L-Glutamate (R03243, EC 2.6.1.9). Catalysed by histidinol-phosphate aminotransferase: B6G06_00165, B6G06_05535.
8. L-Histidinol phosphate => L-Histidinol. L-Histidinol phosphate + H2O <=> L-Histidinol + Orthophosphate (R03013, EC 3.1.3.15). Catalysed by histidinol-phosphatase: B6G06_07450.
9. L-Histidinol => L-Histidinal. L-Histidinol + NAD+ <=> L-Histidinal + NADH + H+ (R03012, EC 1.1.1.23). Catalysed by histidinol dehydrogenase: B6G06_05585.
10. L-Histidinal => L-Histidine. L-Histidinal + H2O + NAD+ <=> L-Histidine + NADH + H+ (R01163, EC 1.1.1.23). Catalysed by histidinol dehydrogenase: B6G06_05585.

The pathway described above: Histidine metabolism - Actinomyces gaoshouyii
KEGG pathway actp00340
Class: Metabolism > Amino acid metabolism

Modules complete in this genome
Histidine biosynthesis, PRPP => histidine (M00026)
